Organism: Novosphingobium taihuense. Proteins placed by automatic annotation (unreviewed entries).

Sub-pathway: XMP from IMP
Step 1 of 1: IMP dehydrogenase (EC 1.1.1.205). Genes: guaB (GGR37_001911, A0A7W7EU73)
  IMP + NAD(+) + H2O = XMP + NADH + H(+) [RHEA:11708]

Pathway: XMP biosynthesis via de novo pathway (purine metabolism) in Novosphingobium taihuense.
